MapMan bin: Protein homeostasis > ubiquitin-proteasome system > ubiquitin-fold protein conjugation > ubiquitin conjugation (ubiquitylation) > ubiquitin-ligase E3 activities > RBR-type E3 ligase activities > E3 ubiquitin ligase (RBR-Helicase)
Species: Davidia involucrata
Database: MapMan bin assignment (PLAZA 5.0)
Identifier: 19.2.2.1.4.4.3
Parent bin: Protein homeostasis > ubiquitin-proteasome system > ubiquitin-fold protein conjugation > ubiquitin conjugation (ubiquitylation) > ubiquitin-ligase E3 activities > RBR-type E3 ligase activities

Genes assigned to this bin (3):
- Dinv24167
- Dinv08866
- Dinv09001
